One subsystem of Gut microbiome atlas model msp_1846, a genome-scale metabolic model of unclassified Faecalibacterium (metagenomic species pangenome msp_1846): 9 reactions.
The model file names no subsystems; reactions are grouped by the subsystem or pathway that their identifiers have in BiGG, VMH, KEGG or MetaCyc, so a group may be only a fragment of its pathway.

1. ATP:D-ribose 5-phosphotransferase, EC 2.7.1.15
   ATP + D-Ribose → ADP + ribose-5-phosphate  (cytosol)

2. ATP:D-ribose-5-phosphate pyrophosphotransferase, EC 2.7.6.1
   ATP + ribose-5-phosphate → AMP + PRPP  (cytosol)

3. D-Ribose 1,5-phosphomutase, EC 5.4.2.2, 5.4.2.7
   Ribose 1-phosphate ⇌ ribose-5-phosphate  (cytosol)

4. D-Ribulose-5-phosphate 3-epimerase, EC 5.1.3.1
   D-Ribulose5-phosphate ⇌ D-Xylulose5-phosphate  (cytosol)

5. ATP:2-dehydro-3-deoxy-D-gluconate 6-phosphotransferase, EC 2.7.1.45
   ATP + 2-keto-3-deoxygluconate → ADP + 2-Keto-3-deoxy-6-phosphogluconate  (cytosol)

6. 2-Deoxy-D-ribose 1-phosphate 1,5-phosphomutase, EC 5.4.2.7
   deoxyribose-1-phosphate ⇌ deoxyribose-5-phosphate  (cytosol)

7. 2-Deoxy-D-ribose-5-phosphate acetaldehyde-lyase, EC 4.1.2.4
   deoxyribose-5-phosphate ⇌ Acetaldehyde + Glyceraldehyde3-phosphate  (cytosol)

8. Sedoheptulose-7-phosphate:D-glyceraldehyde-3-phosphate, EC 2.2.1.1
   Glyceraldehyde3-phosphate + Sedoheptulose7-phosphate → ribose-5-phosphate + D-Xylulose5-phosphate  (cytosol)

9. glycerate kinase, EC 2.7.1.31
   ATP + Glycerate → ADP + 2-Phospho-D-glycerate  (cytosol)

Subsystem: Pentose phosphate pathway